Phosphatidylethanolamine biosynthesis in Psychrobacillus glaciei

Class: Phospholipid metabolism. Proteins placed by automatic annotation (unreviewed entries).

Other members. Genes: PB01_12090 (A0A5J6SNL0)
